SNARE interactions in vesicular transport - Takifugu flavidus (sansaifugu)
KEGG pathway tfs04130
Organism: Takifugu flavidus (sansaifugu) (Eukaryotes > Animals > Fishes > other Teleostei)
The steps and any description are KEGG's general ones. This genome's genes are matched to them by orthology.
Class: Genetic Information Processing > Folding, sorting and degradation

Interactions and regulation (reference wiring, genes placed by orthology):
Key: -> activation, -| inhibition, => induced expression, =| repressed expression, --- binding, -+- dissociation, ..> indirect effect, -/- lost interaction, ... state change.
vamp1b group (vamp1b, vamp2, vamp3, 130528055 [VAMP2]) -> the complex of 130539763 [SNAP23] + stx1a group (stx1a, stx1b, stx2b, stx3a, stx3b, stx4, 130520633 [STX1B_2_3])
vamp4 -> the complex of 130539763 [SNAP23] + stx1a group
vamp4 -> the complex of stx16 + stx6 + vti1a/vti1b
ykt6 -> the complex of vti1a/vti1b + stx8 + stx7l
bet1/bet1l -> the complex of sec22bb/sec22ba + gosr2 + stx5a
sec22bb/sec22ba -> the complex of bnip1a/bnip1b + use1 + stx18

Genes:
stx1a (130535592): syntaxin 1A [K04560]
stx1b (130515112): syntaxin-1B isoform X1 [K08486]
130520633: syntaxin-3-like isoform X1 [K08486]
stx2b (130526274): syntaxin-2 isoform X1 [K08486]
stx3a (130526983): syntaxin-3 [K08486]
stx3b (130531140): syntaxin 3b isoform X1 [K08486]
130515797: syntaxin 11 [K08487]
stx11b.1 (130515798): syntaxin 11 [K08487]
stx19 (130534145): syntaxin 11 [K08487]
stx11a (130539915): syntaxin 11 [K08487]
130539916: syntaxin 11 [K08487]
stx7l (130516206): syntaxin-7 [K08488]
stx16 (130524907): syntaxin 16 [K08489]
stx5a (130530955): syntaxin 5 [K08490]
stx17 (130533214): syntaxin 17 [K08491]
stx18 (130524322): syntaxin 18 [K08492]
vti1a (130521731): vesicle transport through interaction with t-SNAREs 1 [K08493]
vti1b (130539813): vesicle transport through interaction with t-SNAREs 1 [K08493]
gosr1 (130535005): Golgi SNAP receptor complex member 1 [K08495]
130537837: Golgi SNAP receptor complex member 1 [K08495]
gosr2 (130515002): Golgi SNAP receptor complex member 2 [K08496]
bnip1a (130530946): protein transport protein SEC20 [K08497]
bnip1b (130537579): protein transport protein SEC20 [K08497]
stx6 (130528868): syntaxin 6 [K08498]
stx8 (130528072): syntaxin 8 [K08501]
bet1 (130518159): blocked early in transport 1 [K08504]
bet1l (130536258): blocked early in transport 1 [K08504]
use1 (130528351): unconventional SNARE in the endoplasmic reticulum protein 1 [K08507]
130539763: synaptosomal-associated protein 23-like isoform X1 [K08508]
snap29 (130526454): synaptosomal-associated protein 29 [K08509]
vamp1b (130533056): vesicle-associated membrane protein 1 [K08510]
si:ch73-234b20.5 (130516834): vesicle-associated membrane protein 8 [K08512]
vamp8 (130525915): vesicle-associated membrane protein 8 [K08512]
vamp4 (130529182): vesicle-associated membrane protein 4 [K08513]
vamp5 (130525972): vesicle-associated membrane protein 5 [K08514]
vamp7 (130530852): vesicle-associated membrane protein 7 [K08515]
ykt6 (130525349): synaptobrevin homolog YKT6 [K08516]
sec22bb (130528667): vesicle transport protein SEC22 [K08517]
sec22ba (130539242): vesicle transport protein SEC22 [K08517]
stx4 (130526970): syntaxin-4 [K13502]
130528055: vesicle-associated membrane protein 2 [K13504]
vamp2 (130537149): vesicle-associated membrane protein 2 [K13504]
vamp3 (130523710): vesicle-associated membrane protein 3 [K13505]
